# Ribosome biogenesis in eukaryotes - Vulpes vulpes (red fox)
KEGG pathway vvp03008
Organism: Vulpes vulpes (red fox) (Eukaryotes > Animals > Mammals > Carnivora)
Genes are placed on KEGG's reference pathway by orthology. The organism may not use every step.
Class: Genetic Information Processing > Translation

Genes:
  POP1 (112916942): ribonucleases P/MRP protein subunit POP1 isoform X1 [K01164; EC 3.1.26.5]
  112912746: large subunit 5.8S ribosomal RNA [K01986]
  CSNK2A1 (112909900): casein kinase II subunit alpha [K03097; EC 2.7.11.1]
  CSNK2A2 (112929663): casein kinase II subunit alpha' [K03097; EC 2.7.11.1]
  CSNK2B (112913601): casein kinase II subunit beta [K03115]
  EIF6 (112928218): translation initiation factor 6 [K03264]
  POP5 (112932926): ribonuclease P/MRP protein subunit POP5 isoform X1 [K03537; EC 3.1.26.5]
  POP4 (112928343): ribonuclease P protein subunit p29 [K03538; EC 3.1.26.5]
  RPP30 (112913859): ribonuclease P protein subunit p30 isoform X1 [K03539; EC 3.1.26.5]
  DROSHA (112908608): ribonuclease 3 isoform X1 [K03685; EC 3.1.26.3]
  GTPBP4 (112933817): nucleolar GTP-binding protein [K06943]
  RIOK1 (112920562): serine/threonine-protein kinase RIO1 [K07178; EC 2.7.11.1]
  RIOK2 (112915465): serine/threonine-protein kinase RIO2 isoform X1 [K07179; EC 2.7.11.1]
  NMD3 (112933305): 60S ribosomal export protein NMD3 [K07562]
  112920146: GTP-binding nuclear protein Ran-like [K07936]
  RAN (112933832): GTP-binding nuclear protein Ran [K07936]
  RCL1 (112922147): RNA 3'-terminal phosphate cyclase-like protein [K11108]
  GAR1 (112934204): H/ACA ribonucleoprotein complex subunit 1 [K11128]
  NHP2 (112932422): H/ACA ribonucleoprotein complex subunit 2 [K11129]
  NOP10 (112919799): H/ACA ribonucleoprotein complex subunit 3 [K11130]
  DKC1 (112918019): H/ACA ribonucleoprotein complex subunit 4 [K11131; EC 5.4.99.-]
  NOB1 (112929477): RNA-binding protein NOB1 [K11883]
  XRN1 (112934964): 5'-3' exoribonuclease 1 isoform X1 [K12618; EC 3.1.13.-]
  XRN2 (112922703): 5'-3' exoribonuclease 2 [K12619; EC 3.1.13.-]
  SNU13 (112934036): U4/U6 small nuclear ribonucleoprotein SNU13 [K12845]
  REXO2 (112920378): oligoribonuclease [K13288; EC 3.1.-.-]
  NXF3 (112912524): nuclear RNA export factor 3 [K14284]
  NXF1 (112924352): nuclear RNA export factor 1 [K14284]
  112925667: nuclear RNA export factor 2-like [K14284]
  112925669: nuclear RNA export factor 2-like [K14284]
  112925705: LOW QUALITY PROTEIN: nuclear RNA export factor 2-like [K14284]
  NXT1 (112922701): NTF2-related export protein 1/2 [K14285]
  NXT2 (112932045): NTF2-related export protein 1/2 [K14285]
  XPO1 (112915280): exportin-1 isoform X1 [K14290]
  NAT10 (112930440): N-acetyltransferase 10 [K14521; EC 2.3.1.-]
  RPP38 (112933084): ribonuclease P protein subunit p38 [K14523; EC 3.1.26.5]
  RPP25 (112909561): ribonuclease P protein subunit p25 [K14525; EC 3.1.26.5]
  RPP25L (112927534): ribonuclease P protein subunit p25-like protein [K14525; EC 3.1.26.5]
  POP7 (112935761): ribonuclease P protein subunit p20 [K14527; EC 3.1.26.5]
  RPP40 (112911106): ribonuclease P protein subunit p40 isoform X1 [K14530; EC 3.1.26.5]
  EFL1 (112921142): ribosome assembly protein 1 [K14536; EC 3.6.5.-]
  GNL2 (112914662): nuclear GTP-binding protein [K14537]
  GNL3 (112910390): nuclear GTP-binding protein [K14538]
  GNL3L (112912157): nuclear GTP-binding protein [K14538]
  LSG1 (112913723): large subunit GTPase 1 [K14539; EC 3.6.1.-]
  NOL6 (112927549): U3 small nucleolar RNA-associated protein 22 [K14544]
  RRP7A (112933968): ribosomal RNA-processing protein 7 [K14545]
  WDR43 (112932994): U3 small nucleolar RNA-associated protein 5 [K14546]
  UTP4 (112929461): U3 small nucleolar RNA-associated protein 4 [K14548]
  UTP15 (112907098): U3 small nucleolar RNA-associated protein 15 [K14549]
  HEATR1 (112927375): U3 small nucleolar RNA-associated protein 10 [K14550]
  WDR75 (112922944): NET1-associated nuclear protein 1 (U3 small nucleolar RNA-associated protein 17) [K14552]
  UTP18 (112917883): U3 small nucleolar RNA-associated protein 18 [K14553]
  WDR36 (112915554): U3 small nucleolar RNA-associated protein 21 [K14554]
  TBL3 (112908987): U3 small nucleolar RNA-associated protein 13 [K14555]
  WDR3 (112916785): U3 small nucleolar RNA-associated protein 12 [K14556]
  UTP6 (112933112): U3 small nucleolar RNA-associated protein 6 [K14557]
  PWP2 (112909567): periodic tryptophan protein 2 [K14558]
  MPHOSPH10 (112910150): U3 small nucleolar ribonucleoprotein protein MPP10 [K14559]
  IMP3 (112910825): U3 small nucleolar ribonucleoprotein protein IMP3 [K14560]
  IMP4 (112918580): U3 small nucleolar ribonucleoprotein protein IMP4 [K14561]
  TCOF1 (112927295): Treacher Collins syndrome protein [K14562]
  FBLL1 (112928054): rRNA 2'-O-methyltransferase fibrillarin [K14563; EC 2.1.1.-]
  FBL (112928383): rRNA 2'-O-methyltransferase fibrillarin [K14563; EC 2.1.1.-]
  NOP56 (112930110): nucleolar protein 56 [K14564]
  NOP58 (112922862): nucleolar protein 58 [K14565]
  FCF1 (112927278): U3 small nucleolar RNA-associated protein 24 [K14566]
  UTP14A (112934638): U3 small nucleolar RNA-associated protein 14 [K14567]
  EMG1 (112917321): ribosomal RNA small subunit methyltransferase NEP1 [K14568; EC 2.1.1.260]
  BMS1 (112913609): ribosome biogenesis protein BMS1 [K14569]
  REXO5 (112923384): RNA exonuclease [K14570; EC 3.1.-.-]
  112927598: RNA exonuclease [K14570; EC 3.1.-.-]
  REXO1 (112935461): RNA exonuclease [K14570; EC 3.1.-.-]
  NVL (112923571): ribosome biogenesis ATPase [K14571]
  MDN1 (112908421): midasin [K14572]
  RBM28 (112928903): nucleolar protein 4 [K14573]
  SBDS (112934120): ribosome maturation protein SDO1 [K14574]
  AFG2A (112933621): ATPase family gene 2 protein homolog A [K14575]
  AK6 (112908199): adenylate kinase isoenzyme 6 [K18532; EC 2.7.4.3]
  112918386: adenylate kinase isoenzyme 6 [K18532; EC 2.7.4.3]
